L-arginine degradation via ADI pathway in Actinacidiphila yanglinensis

Class: Amino-acid degradation. Proteins placed by automatic annotation (unreviewed entries).

Sub-pathway: carbamoyl phosphate from L-arginine
Step 1 of 2: arginine deiminase (EC 3.5.3.6). Genes: arcA (SAMN05216223_103131, A0A1H5X7G7)
  L-arginine + H2O = L-citrulline + NH4(+) [RHEA:19597]
